Valine, leucine and isoleucine biosynthesis - Paenalcaligenes hominis
KEGG pathway phn00290
Organism: Paenalcaligenes hominis (Prokaryotes > Bacteria > Betaproteobacteria > Paenalcaligenes)
Genes are placed on KEGG's reference pathway by orthology. The organism may not use every step.
Class: Metabolism > Amino acid metabolism

Valine/isoleucine biosynthesis, pyruvate => valine / 2-oxobutanoate => isoleucine (module M00019, partly present)
1. Pyruvate => (S)-2-Acetolactate. (S)-2-Acetolactate + CO2 <=> 2 Pyruvate (R00226, EC 2.2.1.6). Catalysed by acetolactate synthase I/II/III large subunit: PAEH1_03460, PAEH1_07365; acetolactate synthase I/III small subunit: PAEH1_05450.
2. (S)-2-Acetolactate <=> 3-Hydroxy-3-methyl-2-oxobutanoic acid (R05071, EC 1.1.1.86). Catalysed by ketol-acid reductoisomerase: PAEH1_05445.
3. 3-Hydroxy-3-methyl-2-oxobutanoic acid <=> (R)-2,3-Dihydroxy-3-methylbutanoate. (R)-2,3-Dihydroxy-3-methylbutanoate + NADP+ <=> 3-Hydroxy-3-methyl-2-oxobutanoic acid + NADPH + H+ (R04440, EC 1.1.1.86). Catalysed by ketol-acid reductoisomerase: PAEH1_05445.
  Alternative to steps 2-3: (S)-2-Acetolactate => (R)-2,3-Dihydroxy-3-methylbutanoate. (R)-2,3-Dihydroxy-3-methylbutanoate + NADP+ <=> (S)-2-Acetolactate + NADPH + H+ (R04439, EC 1.1.1.86). Catalysed by ketol-acid reductoisomerase: PAEH1_05445.
4. (R)-2,3-Dihydroxy-3-methylbutanoate => 3-Methyl-2-oxobutanoic acid. (R)-2,3-Dihydroxy-3-methylbutanoate <=> 3-Methyl-2-oxobutanoic acid + H2O (R04441, EC 4.2.1.9). Catalysed by dihydroxy-acid dehydratase: PAEH1_10525.
5. 3-Methyl-2-oxobutanoic acid => L-Valine. Reaction R01214. No gene is listed for this step.
6. New starting compound: 2-Oxobutanoate => (S)-2-Aceto-2-hydroxybutanoate. Pyruvate + 2-Oxobutanoate <=> (S)-2-Aceto-2-hydroxybutanoate + CO2 (R08648, EC 2.2.1.6). Catalysed by acetolactate synthase I/II/III large subunit: PAEH1_03460, PAEH1_07365; acetolactate synthase I/III small subunit: PAEH1_05450.
7. (S)-2-Aceto-2-hydroxybutanoate <=> (R)-3-Hydroxy-3-methyl-2-oxopentanoate (R05069, EC 1.1.1.86). Catalysed by ketol-acid reductoisomerase: PAEH1_05445.
8. (R)-3-Hydroxy-3-methyl-2-oxopentanoate <=> (R)-2,3-Dihydroxy-3-methylpentanoate. (R)-2,3-Dihydroxy-3-methylpentanoate + NADP+ <=> (R)-3-Hydroxy-3-methyl-2-oxopentanoate + NADPH + H+ (R05068, EC 1.1.1.86). Catalysed by ketol-acid reductoisomerase: PAEH1_05445.
9. (R)-2,3-Dihydroxy-3-methylpentanoate => (S)-3-Methyl-2-oxopentanoic acid. (R)-2,3-Dihydroxy-3-methylpentanoate <=> (S)-3-Methyl-2-oxopentanoic acid + H2O (R05070, EC 4.2.1.9). Catalysed by dihydroxy-acid dehydratase: PAEH1_10525.
10. (S)-3-Methyl-2-oxopentanoic acid => L-Isoleucine. Reaction R02199. No gene is listed for this step.

Further reactions
  (R)-2-Methylmalate => 2-Methylmaleate. (R)-2-Methylmalate <=> 2-Methylmaleate + H2O (R03896, EC 4.2.1.35). Catalysed by 3-isopropylmalate/(R)-2-methylmalate dehydratase large subunit: PAEH1_02430; 3-isopropylmalate/(R)-2-methylmalate dehydratase small subunit: PAEH1_02425.
  2-Methylmaleate => D-erythro-3-Methylmalate. 2-Methylmaleate + H2O <=> D-erythro-3-Methylmalate (R03898, EC 4.2.1.35). Catalysed by 3-isopropylmalate/(R)-2-methylmalate dehydratase large subunit: PAEH1_02430; 3-isopropylmalate/(R)-2-methylmalate dehydratase small subunit: PAEH1_02425.
  alpha-Isopropylmalate <=> 2-Isopropylmaleate. alpha-Isopropylmalate <=> 2-Isopropylmaleate + H2O (R03968, EC 4.2.1.33). Catalysed by 3-isopropylmalate/(R)-2-methylmalate dehydratase large subunit: PAEH1_02430; 3-isopropylmalate/(R)-2-methylmalate dehydratase small subunit: PAEH1_02425.
  (2R,3S)-3-Isopropylmalate <=> 2-Isopropylmaleate. (2R,3S)-3-Isopropylmalate <=> 2-Isopropylmaleate + H2O (R04001, EC 4.2.1.33). Catalysed by 3-isopropylmalate/(R)-2-methylmalate dehydratase large subunit: PAEH1_02430; 3-isopropylmalate/(R)-2-methylmalate dehydratase small subunit: PAEH1_02425.
